L-arabinose degradation via L-ribulose in Tropicimonas isoalkanivorans

Class: Carbohydrate degradation. Proteins placed by automatic annotation (unreviewed entries).

Sub-pathway: D-xylulose 5-phosphate from L-arabinose (bacterial route)
Step 1 of 3: L-arabinose isomerase (EC 5.3.1.4). Genes: araA (SAMN04488094_101210, A0A1I1DFR4)
  beta-L-arabinopyranose = L-ribulose [RHEA:14821]
